Methionine biosynthesis in Dokdonella koreensis DS-123

Genome GCF_001632775.1 (Gammaproteobacteria); 7 of 10 orthologous groups present.

- ThrA, Homoserine dehydrogenase (COG0460; EC 1.1.1.3): I596_RS03845 (WP_190278979.1, 787 aa), I596_RS11245 (WP_083965528.1, 843 aa)
  (1) L-homoserine + NAD(+) = L-aspartate 4-semialdehyde + NADH + H(+). (2) L-homoserine + NADP(+) = L-aspartate 4-semialdehyde + NADPH + H(+)
- MetC, Cystathionine gamma-synthase (COG0626; EC 2.5.1.48): I596_RS03415 (WP_067651382.1, 397 aa), I596_RS07950 (WP_067646149.1, 388 aa), I596_RS17705 (WP_067651051.1, 386 aa)
  O-succinyl-L-homoserine + L-cysteine = L,L-cystathionine + succinate + H(+)
- MET2, Homoserine O-acetyltransferase (COG2021; EC 2.3.1.31): I596_RS03410 (WP_190278978.1, 330 aa), I596_RS10065 (WP_067647229.1, 366 aa)
  L-homoserine + acetyl-CoA = O-acetyl-L-homoserine + CoA
- MetE, Methionine synthase II (cobalamin-independent) (COG0620; EC 2.1.1.14): I596_RS02055 (WP_067643471.1, 766 aa)
  5-methyltetrahydropteroyltri-L-glutamate + L-homocysteine = tetrahydropteroyltri-L-glutamate + L-methionine
- MetH1, Methionine synthase I (cobalamin-dependent), methyltransferase domain (COG0646; EC 2.1.1.13): I596_RS15680 (WP_223303852.1, 361 aa)
  (6S)-5-methyl-5,6,7,8-tetrahydrofolate + L-homocysteine = (6S)-5,6,7,8-tetrahydrofolate + L-methionine
- MetH2, Methionine synthase I, cobalamin-binding domain (COG1410; EC 2.1.1.13): I596_RS15690 (WP_067650069.1, 912 aa)
  (6S)-5-methyl-5,6,7,8-tetrahydrofolate + L-homocysteine = (6S)-5,6,7,8-tetrahydrofolate + L-methionine
- MetK, S-adenosylmethionine synthetase (COG0192; EC 2.5.1.6): I596_RS04980 (WP_067645025.1, 399 aa)
  L-methionine + ATP + H2O = S-adenosyl-L-methionine + phosphate + diphosphate
Not found in this genome: MetA (COG1897), MET17 (COG2873), MetK2 (COG1812)
